A KEGG organism pathway
Organism: Rickettsia asembonensis (Prokaryotes > Bacteria > Alphaproteobacteria > Rickettsia)
The steps and any description are KEGG's general ones. This genome's genes are matched to them by orthology.
Only part of this genome's gene assignments is listed here.

## Reactions
* 6-Carboxy-5,6,7,8-tetrahydropterin => 7-Carboxy-7-carbaguanine. 6-Carboxy-5,6,7,8-tetrahydropterin <=> 7-Carboxy-7-carbaguanine + Ammonia (R10002, EC 4.3.99.3). Catalysed by 7-carboxy-7-deazaguanine synthase: PG979_000048.

The pathway described above: Folate biosynthesis - Rickettsia asembonensis
KEGG pathway rase00790
Class: Metabolism > Metabolism of cofactors and vitamins

## Modules complete in this genome
* PreQ1 biosynthesis, GTP => 7-Aminomethyl-7-deazaguanine (M00988)
